EMBL GEMs Carnobacterium jeotgali MS3: Inorganic Ion Transport and Metabolism
Organism: Carnobacterium jeotgali MS3
18 reactions and 8 genes.
The model file names no subsystems; reactions are grouped by the subsystem or pathway that their identifiers have in BiGG, VMH, KEGG or MetaCyc, so a group may be only a fragment of its pathway.

- Calcium [cytosol] + Sodium [periplasm] <-> Sodium [cytosol] + Calcium [periplasm]. Calcium / sodium antiporter (1:1), no gene assigned.
- H+ [cytosol] + 2 Chloride [periplasm] -> 2 Chloride [cytosol] + H+ [periplasm]. Chloride transport out via proton antiport (2:1) (periplasm), no gene assigned.
- ATP [cytosol] + H2O [cytosol] + Fe2+ [periplasm] -> ADP [cytosol] + Fe2+ [cytosol] + H+ [cytosol] + Phosphate [cytosol]. Iron (II) transport via ABC system (periplasm), encoded by WP_007722039.1 or WP_007724138.1 or WP_035050619.1.
- Fe2+ [periplasm] -> Fe2+ [cytosol]. Iron (+2) transport in via permease (no H+), encoded by WP_007724042.1.
- ATP [cytosol] + H2O [cytosol] + Magnesium [periplasm] -> ADP [cytosol] + H+ [cytosol] + Magnesium [cytosol] + Phosphate [cytosol]. Magnesium (Mg+2) ABC transporter (ubtake, periplasm) (EC 3.6.3.2), encoded by WP_007723911.1 or WP_029276769.1 or WP_029277663.1.
- Mn2+ [periplasm] -> Mn2+ [cytosol]. Manganese transport in via permease (no H+), encoded by WP_007724042.1.
- Ammonium [periplasm] <-> Ammonium [cytosol]. Ammonia reversible transport (periplasm), spontaneous (no gene).
- H+ [periplasm] + Sulfate [periplasm] -> H+ [cytosol] + Sulfate [cytosol]. Sulfate transport in via proton symport (periplasm to cytoplasm), no gene assigned.
- ATP [cytosol] + Cadmium [cytosol] + H2O [cytosol] -> ADP [cytosol] + H+ [cytosol] + Phosphate [cytosol] + Cadmium [periplasm]. Cadmium (Cd+2) ABC transporter (periplasm) (EC 3.6.3.46), encoded by WP_029276653.1.
- Cadmium [periplasm] -> Cadmium [cytosol]. Cadmium (+2) transport in via permease (no H+), encoded by WP_007724042.1.
- ATP [cytosol] + Co2+ [cytosol] + H2O [cytosol] -> ADP [cytosol] + H+ [cytosol] + Phosphate [cytosol] + Co2+ [periplasm]. Cobalt (Co+2) ABC transporter (periplasm), encoded by WP_029276653.1.
- Co2+ [periplasm] -> Co2+ [cytosol]. Cobalt transport in via permease (no H+), encoded by WP_007724042.1.
- ATP [cytosol] + Cu2+ [cytosol] + H2O [cytosol] -> ADP [cytosol] + H+ [cytosol] + Phosphate [cytosol] + Cu2+ [periplasm]. Copper (Cu+2) ABC transporter (periplasm) (EC 3.6.3.4), encoded by WP_029276653.1.
- Cu2+ [periplasm] -> Cu2+ [cytosol]. Copper transport in via permease (no H+), encoded by WP_007724042.1.
- ATP [cytosol] + H2O [cytosol] + Nickel [cytosol] -> ADP [cytosol] + H+ [cytosol] + Phosphate [cytosol] + Nickel [periplasm]. Nickle (Ni+2) ABC transporter (periplasm) (EC 3.6.3.24), encoded by WP_029276653.1.
- ATP [cytosol] + H2O [cytosol] + Nickel [periplasm] -> ADP [cytosol] + H+ [cytosol] + Nickel [cytosol] + Phosphate [cytosol]. Nickel transport via ABC system (uptake, periplasm) (EC 3.6.3.24), encoded by WP_029277663.1.
- ATP [cytosol] + H2O [cytosol] + Zinc [cytosol] -> ADP [cytosol] + H+ [cytosol] + Phosphate [cytosol] + Zinc [periplasm]. Zinc (Zn+2) ABC transporter, efflux (periplasm) (EC 3.6.3.5), encoded by WP_029276653.1.
- Zinc [periplasm] -> Zinc [cytosol]. Zinc transport in via permease (no H+), encoded by WP_007724042.1.

Genes: WP_029276653.1, WP_007724042.1, WP_007722039.1, WP_007724138.1, WP_035050619.1, WP_007723911.1, WP_029276769.1, WP_029277663.1